Organism: Medicago truncatula
Source: MapMan bin assignment (PLAZA 5.0)

Genes assigned to this bin (1):
- Medtr4g010150

MapMan bin: Lipid metabolism > fatty acid biosynthesis > fatty acid desaturation > delta-7/delta-9 fatty acid desaturase (FAD5/ADS)
Identifier: 5.1.7.5
Parent bin: Lipid metabolism > fatty acid biosynthesis > fatty acid desaturation
